One subsystem of Path2Models BMID000000142770, a genome-scale metabolic model of Francisella cf. novicida (strain Fx1): 29 reactions and 22 genes.
The model assigns no subsystems; reactions are grouped by the KEGG pathway of their KEGG reaction, so a group may be only a fragment of its pathway. Arrows are two-way because the pipeline did not curate directions.

1. L-serine hydro-lyase [adding 1-C-(indol-3-yl)glycerol 3-phosphate; L-tryptophan and glyceraldehyde-3-phosphate-forming], EC 4.2.1.20
   H2O + D-glyceraldehyde 3-phosphate + L-tryptophan zwitterion ⇌ L-serine + (1S,2R)-1-C-(indol-3-yl)glycerol 3-phosphate(2-)  (intracellular)
   Genes: FNFX1_1775 or FNFX1_1776

2. (1S,2R)-1-C-(indol-3-yl)glycerol 3-phosphate D-glyceraldehyde-3-phosphate-lyase, EC 4.1.2.8, 4.2.1.20
   indole + D-glyceraldehyde 3-phosphate ⇌ (1S,2R)-1-C-(indol-3-yl)glycerol 3-phosphate(2-)  (intracellular)
   Genes: FNFX1_1776

3. 1-(2-Carboxyphenylamino)-1-deoxy-D-ribulose-5-phosphate carboxy-lyase(cyclizing), EC 4.1.1.48
   H(+) + 1-(2-carboxylatophenylamino)-1-deoxy-D-ribulose 5-phosphate(3-) ⇌ CO(2) + H2O + (1S,2R)-1-C-(indol-3-yl)glycerol 3-phosphate(2-)  (intracellular)
   Genes: FNFX1_1808

4. prephenate hydro-lyase (decarboxylating; phenylpyruvate-forming), EC 1.3.1.12, 4.2.1.51, 4.2.1.91
   H(+) + prephenate ⇌ CO(2) + H2O + keto-phenylpyruvate  (intracellular)
   Genes: FNFX1_0187 or FNFX1_0753

5. L-arogenate hydro-lyase (decarboxylating; L-phenylalanine-forming), EC 4.2.1.51, 4.2.1.91
   H(+) + L-arogenate(1-) ⇌ CO(2) + H2O + L-phenylalanine  (intracellular)
   Genes: FNFX1_0187 or FNFX1_0753

6. Prephenate:NAD+ oxidoreductase(decarboxylating), EC 1.3.1.12, 1.3.1.43, 1.3.1.52
   prephenate + NAD(+) ⇌ NADH(2-) + CO(2) + 3-(4-hydroxyphenyl)pyruvate  (intracellular)
   Genes: FNFX1_0045

7. L-tyrosine:2-oxoglutarate aminotransferase, EC 2.6.1.1, 2.6.1.5, 2.6.1.57, 2.6.1.9
   2-oxoglutarate + L-tyrosine zwitterion ⇌ 3-(4-hydroxyphenyl)pyruvate + L-glutamate  (intracellular)
   Genes: FNFX1_0403 or FNFX1_1192 or FNFX1_1761

8. Prephenate:NADP+ oxidoreductase(decarboxylating), EC 1.3.1.13, 1.3.1.43
   CO(2) + 3-(4-hydroxyphenyl)pyruvate + NADPH ⇌ NADP(+) + prephenate  (intracellular)
   Genes: FNFX1_0045

9. Shikimate:NADP+ 3-oxidoreductase, EC 1.1.1.25, 1.1.1.282
   H(+) + NADPH + 3-Dehydroshikimate ⇌ NADP(+) + shikimate  (intracellular)
   Genes: FNFX1_0068 or FNFX1_0498

10. ATP:shikimate 3-phosphotransferase, EC 2.7.1.71
   H(+) + 3-phosphoshikimate + ADP ⇌ ATP + shikimate  (intracellular)
   Genes: FNFX1_1182

11. Shikimate:pyrroloquinoline-quinone 3-oxidoreductase, EC 1.1.5.8, 1.1.99.25
   3-Dehydroshikimate + pyrroloquinoline quinol(3-) ⇌ pyrroloquinoline quinone + shikimate  (intracellular)
   Genes: FNFX1_0068 or FNFX1_0498

12. shikimate:NAD+ 3-oxidoreductase, EC 1.1.1.-, 1.1.1.25, 1.1.1.282
   H(+) + NADH(2-) + 3-Dehydroshikimate ⇌ shikimate + NAD(+)  (intracellular)
   Genes: FNFX1_0068 or FNFX1_0498

13. L-phenylalanine:NAD+ oxidoreductase (deaminating), EC 1.4.1.20, 1.4.1.9
   H2O + NAD(+) + L-phenylalanine ⇌ H(+) + NADH(2-) + NH4(+) + keto-phenylpyruvate  (intracellular)
   Genes: FNFX1_0403 or FNFX1_1192 or FNFX1_1761

14. chorismate pyruvate-lyase (amino-accepting; anthranilate-forming), EC 4.1.3.27
   H(+) + anthranilate + H2O + pyruvate ⇌ NH4(+) + chorismate(2-)  (intracellular)
   Genes: FNFX1_0832 or FNFX1_1816 or FNFX1_1817

15. 5-O-(1-Carboxyvinyl)-3-phosphoshikimate phosphate-lyase (chorismate-forming), EC 4.2.3.5
   chorismate(2-) + phosphate ⇌ 5-O-(1-carboxylatovinyl)-3-phosphonatoshikimate  (intracellular)
   Genes: FNFX1_0395

16. Phosphoenolpyruvate:3-phosphoshikimate 5-O-(1-carboxyvinyl)-transferase, EC 2.5.1.19
   3-phosphoshikimate + phosphoenolpyruvate ⇌ 5-O-(1-carboxylatovinyl)-3-phosphonatoshikimate + phosphate  (intracellular)
   Genes: FNFX1_1137

17. Chorismate pyruvate-lyase (amino-accepting), EC 4.1.3.27
   H(+) + anthranilate + pyruvate + L-glutamate ⇌ chorismate(2-) + L-glutamine zwitterion  (intracellular)
   Genes: FNFX1_0832 or FNFX1_1816 or FNFX1_1817

18. Chorismate pyruvatemutase, EC 5.4.99.5
   chorismate(2-) ⇌ prephenate  (intracellular)
   Genes: FNFX1_0045 or FNFX1_0355

19. L-Phenylalanine:oxygen oxidoreductase (deaminating), EC 1.4.3.2
   H2O + dioxygen + L-phenylalanine ⇌ NH4(+) + keto-phenylpyruvate + hydrogen peroxide  (intracellular)
   Genes: FNFX1_0403 or FNFX1_1192 or FNFX1_1761

20. L-Tyrosine:oxygen oxidoreductase (deaminating), EC 1.4.3.2
   H(+) + H2O + dioxygen + L-tyrosine zwitterion ⇌ H(+) + NH4(+) + 3-(4-hydroxyphenyl)pyruvate + hydrogen peroxide  (intracellular)
   Genes: FNFX1_0403 or FNFX1_1192 or FNFX1_1761

21. L-tyrosine:pyruvate aminotransferase, EC 2.6.1.58
   pyruvate + L-tyrosine zwitterion ⇌ 3-(4-hydroxyphenyl)pyruvate + L-alanine zwitterion  (intracellular)
   Genes: FNFX1_0403 or FNFX1_1192 or FNFX1_1761

22. L-phenylalanine:pyruvate aminotransferase, EC 2.6.1.58
   pyruvate + L-phenylalanine ⇌ keto-phenylpyruvate + L-alanine zwitterion  (intracellular)
   Genes: FNFX1_0403 or FNFX1_1192 or FNFX1_1761

23. L-Phenylalanine:2-oxoglutarate aminotransferase, EC 2.6.1.1, 2.6.1.24, 2.6.1.42, 2.6.1.5, 2.6.1.57, 2.6.1.58, 2.6.1.60, 2.6.1.7, 2.6.1.9
   2-oxoglutarate + L-phenylalanine ⇌ keto-phenylpyruvate + L-glutamate  (intracellular)
   Genes: FNFX1_0403 or FNFX1_1192 or FNFX1_1761

24. L-serine hydro-lyase (adding indole; L-tryptophan-forming), EC 4.2.1.122, 4.2.1.20
   H2O + L-tryptophan zwitterion ⇌ indole + L-serine  (intracellular)
   Genes: FNFX1_1775 or FNFX1_1776

25. Phosphoenolpyruvate:D-erythrose-4-phosphate C-(1-carboxyvinyl)transferase (phosphate hydrolysing, 2-carboxy-2-oxoethyl-forming), EC 2.5.1.54, 4.1.2.15
   H2O + D-erythrose 4-phosphate(2-) + phosphoenolpyruvate ⇌ 7-phospho-2-dehydro-3-deoxy-D-arabino-heptonate + phosphate  (intracellular)
   Genes: FNFX1_0851

26. 2-Dehydro-3-deoxy-D-arabino-heptonate 7-phosphate phosphate-lyase (cyclyzing), EC 4.2.3.4, 4.6.1.3
   (-)-3-dehydroquinate + phosphate ⇌ 7-phospho-2-dehydro-3-deoxy-D-arabino-heptonate  (intracellular)
   Genes: FNFX1_1181

27. N-(5-Phospho-D-ribosyl)anthranilate:pyrophosphate phosphoribosyl-transferase, EC 2.4.2.18
   anthranilate + 5-phosphoribosyl diphosphate ⇌ diphosphate(3-) + N-(5-phosphonato-beta-D-ribosyl)anthranilate  (intracellular)
   Genes: FNFX1_1815

28. N-(5-Phospho-beta-D-ribosyl)anthranilate ketol-isomerase, EC 5.3.1.24
   N-(5-phosphonato-beta-D-ribosyl)anthranilate ⇌ 1-(2-carboxylatophenylamino)-1-deoxy-D-ribulose 5-phosphate(3-)  (intracellular)
   Genes: FNFX1_1808

29. 3-Dehydroquinate hydro-lyase, EC 4.2.1.10
   H2O + 3-Dehydroshikimate ⇌ (-)-3-dehydroquinate  (intracellular)
   Genes: FNFX1_0552

Genes: FNFX1_1775, FNFX1_1776, FNFX1_0403, FNFX1_1192, FNFX1_1761, FNFX1_0851, FNFX1_0395, FNFX1_1808, FNFX1_1815, FNFX1_0832, FNFX1_1816, FNFX1_1817, FNFX1_0045, FNFX1_0355, FNFX1_0187, FNFX1_0753, FNFX1_1137, FNFX1_1182, FNFX1_0068, FNFX1_0498, FNFX1_0552, FNFX1_1181

Subsystem: Phenylalanine, tyrosine and tryptophan biosynthesis